Pyrimidine synthesis in Hafnia alvei HUMV 5920
Subsystem of AGORA2 Hafnia alvei HUMV 5920, a genome-scale metabolic model of Hafnia alvei HUMV 5920, version 2.01. It holds 23 reactions and 18 genes.
Reactions are grouped by the subsystem they have in other AGORA2 strains.

- 2 ATP + L-glutamine + H2O + Bicarbonate -> 2 ADP + Carbamoyl phosphate + L-glutamate + 2 H+ + phosphate in the cytoplasm. Carbamoyl-Phosphate Synthase (Glutamine-Hydrolysing) (EC 6.3.5.5), encoded by Hafnia_alvei_HUMV_5920__.RAST.CDS.2116 and Hafnia_alvei_HUMV_5920__.RAST.CDS.2117.
- L-aspartate + Carbamoyl phosphate -> N-Carbamoyl-L-aspartate + H+ + phosphate in the cytoplasm. aspartate carbamoyltransferase (EC 2.1.3.2), encoded by Hafnia_alvei_HUMV_5920__.RAST.CDS.1859 or Hafnia_alvei_HUMV_5920__.RAST.CDS.1860.
- (S)-dihydroorotate + H2O <-> N-Carbamoyl-L-aspartate + H+ in the cytoplasm. Dihydroorotase (EC 3.5.2.3), encoded by Hafnia_alvei_HUMV_5920__.RAST.CDS.3020.
- ATP + L-glutamine + H2O + UTP -> ADP + CTP + L-glutamate + 2 H+ + phosphate in the cytoplasm. CTP Synthase (Glutamine) (EC 6.3.4.2), encoded by Hafnia_alvei_HUMV_5920__.RAST.CDS.423.
- (S)-dihydroorotate + Ubiquinone-8 -> Orotate + Ubiquinol-8 in the cytoplasm. dihydoorotic acid dehydrogenase (quinone8) (EC 1.3.5.2), encoded by Hafnia_alvei_HUMV_5920__.RAST.CDS.4097.
- Orotate + 5-Phospho-alpha-D-ribose 1-diphosphate -> Orotidine 5-phosphate + Diphosphate in the cytoplasm. Orotidine-5-phosphate pyrophosphate phosphoribosyltransferase (EC 2.4.2.10), encoded by Hafnia_alvei_HUMV_5920__.RAST.CDS.1305.
- H+ + Orotidine 5-phosphate -> CO2 + UMP in the cytoplasm. Orotidine-5-Phosphate Decarboxylase (EC 4.1.1.23), encoded by Hafnia_alvei_HUMV_5920__.RAST.CDS.3046.
- (S)-dihydroorotate + Menaquinone 8 -> Menaquinol 8 + Orotate in the cytoplasm. dihydroorotic acid (menaquinone-8) (EC 1.3.5.2), encoded by Hafnia_alvei_HUMV_5920__.RAST.CDS.4097.
- ATP + Uridine -> ADP + H+ + UMP in the cytoplasm. Uridine Kinase (ATP:Uridine) (EC 2.7.1.213, 2.7.1.48), encoded by Hafnia_alvei_HUMV_5920__.RAST.CDS.2906.
- Cytidine + dCTP -> CMP + dCDP + H+ in the cytoplasm. cytidine kinase (dCTP:Cytidine) (EC 2.7.1.48), encoded by Hafnia_alvei_HUMV_5920__.RAST.CDS.2906.
- Cytidine + dUTP -> CMP + dUDP + H+ in the cytoplasm. cytidine kinase (dUTP:Cytidine) (EC 2.7.1.48), encoded by Hafnia_alvei_HUMV_5920__.RAST.CDS.2906.
- Cytidine + dATP -> CMP + dADP + H+ in the cytoplasm. cytidine kinase (dATP:Cytidine) (EC 2.7.1.48), encoded by Hafnia_alvei_HUMV_5920__.RAST.CDS.2906.
- Cytidine + dGTP -> CMP + dGDP + H+ in the cytoplasm. cytidine kinase (dGTP:Cytidine) (EC 2.7.1.48), encoded by Hafnia_alvei_HUMV_5920__.RAST.CDS.2906.
- Cytidine + dTTP -> CMP + dTDP + H+ in the cytoplasm. cytidine kinase (dTTP:Cytidine) (EC 2.7.1.48), encoded by Hafnia_alvei_HUMV_5920__.RAST.CDS.2906.
- GTP + Uridine -> GDP + H+ + UMP in the cytoplasm. uridine kinase (GTP:Uridine) (EC 2.7.1.48), encoded by Hafnia_alvei_HUMV_5920__.RAST.CDS.2906.
- ITP(3-) + Uridine -> H+ + IDP(3-) + UMP in the cytoplasm. uridine kinase (ITP:Uridine) (EC 2.7.1.48), encoded by Hafnia_alvei_HUMV_5920__.RAST.CDS.2906.
- Uridine + UTP -> H+ + UDP + UMP in the cytoplasm. uridine kinase (UTP:Uridine) (EC 2.7.1.48), encoded by Hafnia_alvei_HUMV_5920__.RAST.CDS.2906.
- dCTP + Uridine -> dCDP + H+ + UMP in the cytoplasm. uridine kinase (dCTP:Uridine) (EC 2.7.1.48), encoded by Hafnia_alvei_HUMV_5920__.RAST.CDS.2906.
- dUTP + Uridine -> dUDP + H+ + UMP in the cytoplasm. uridine kinase (dUTP:Uridine) (EC 2.7.1.48), encoded by Hafnia_alvei_HUMV_5920__.RAST.CDS.2906.
- dATP + Uridine -> dADP + H+ + UMP in the cytoplasm. uridine kinase (dATP:Uridine) (EC 2.7.1.48), encoded by Hafnia_alvei_HUMV_5920__.RAST.CDS.2906.
- dGTP + Uridine -> dGDP + H+ + UMP in the cytoplasm. uridine kinase (dGTP:Uridine) (EC 2.7.1.48), encoded by Hafnia_alvei_HUMV_5920__.RAST.CDS.2906.
- dTTP + Uridine -> dTDP + H+ + UMP in the cytoplasm. uridine kinase (dTTP:Uridine) (EC 2.7.1.48), encoded by Hafnia_alvei_HUMV_5920__.RAST.CDS.2906.
- alpha-D-Ribose 5-phosphate + uracil <-> H2O + Pseudouridine 5-phosphate in the cytoplasm. yUMP synthetase (EC 4.2.1.70), encoded by (Hafnia_alvei_HUMV_5920__.RAST.CDS.862 and Hafnia_alvei_HUMV_5920__.RAST.CDS.2742) or (Hafnia_alvei_HUMV_5920__.RAST.CDS.3129 and Hafnia_alvei_HUMV_5920__.RAST.CDS.3025 and Hafnia_alvei_HUMV_5920__.RAST.CDS.3273 and Hafnia_alvei_HUMV_5920__.RAST.CDS.2872 and Hafnia_alvei_HUMV_5920__.RAST.CDS.597 and Hafnia_alvei_HUMV_5920__.RAST.CDS.2134).

Genes: Hafnia_alvei_HUMV_5920__.RAST.CDS.1859, Hafnia_alvei_HUMV_5920__.RAST.CDS.1860, Hafnia_alvei_HUMV_5920__.RAST.CDS.2116, Hafnia_alvei_HUMV_5920__.RAST.CDS.2117, Hafnia_alvei_HUMV_5920__.RAST.CDS.423, Hafnia_alvei_HUMV_5920__.RAST.CDS.4097, Hafnia_alvei_HUMV_5920__.RAST.CDS.3020, Hafnia_alvei_HUMV_5920__.RAST.CDS.3046, Hafnia_alvei_HUMV_5920__.RAST.CDS.1305, Hafnia_alvei_HUMV_5920__.RAST.CDS.2906, Hafnia_alvei_HUMV_5920__.RAST.CDS.862, Hafnia_alvei_HUMV_5920__.RAST.CDS.2742, Hafnia_alvei_HUMV_5920__.RAST.CDS.3129, Hafnia_alvei_HUMV_5920__.RAST.CDS.3025, Hafnia_alvei_HUMV_5920__.RAST.CDS.3273, Hafnia_alvei_HUMV_5920__.RAST.CDS.2872, Hafnia_alvei_HUMV_5920__.RAST.CDS.597, Hafnia_alvei_HUMV_5920__.RAST.CDS.2134